Organism: Venturia inaequalis. Proteins placed by automatic annotation (unreviewed entries).

Sub-pathway: chorismate from D-erythrose 4-phosphate and phosphoenolpyruvate
Step 1 of 7: 3-deoxy-7-phosphoheptulonate synthase (EC 2.5.1.54). Genes: EG327_009329 (A0A8H3YXV8)
  D-erythrose 4-phosphate + phosphoenolpyruvate + H2O = 7-phospho-2-dehydro-3-deoxy-D-arabino-heptonate + phosphate [RHEA:14717]
Step 6 of 7: 3-phosphoshikimate 1-carboxyvinyltransferase (EC 2.5.1.19); 3-dehydroquinate synthase (EC 4.2.3.4); 3-dehydroquinate dehydratase (EC 4.2.1.10); shikimate dehydrogenase (NADP(+)) (EC 1.1.1.25); shikimate kinase (EC 2.7.1.71). Genes: EG327_004832 (A0A8H3ZA81)
  3-phosphoshikimate + phosphoenolpyruvate = 5-O-(1-carboxyvinyl)-3-phosphoshikimate + phosphate [RHEA:21256]
  7-phospho-2-dehydro-3-deoxy-D-arabino-heptonate = 3-dehydroquinate + phosphate [RHEA:21968]
  3-dehydroquinate = 3-dehydroshikimate + H2O [RHEA:21096]
  shikimate + NADP(+) = 3-dehydroshikimate + NADPH + H(+) [RHEA:17737]
  shikimate + ATP = 3-phosphoshikimate + ADP + H(+) [RHEA:13121]
Step 7 of 7: chorismate synthase (EC 4.2.3.5). Genes: EG327_005047 (A0A8H3YT79)
  5-O-(1-carboxyvinyl)-3-phosphoshikimate = chorismate + phosphate [RHEA:21020]

Pathway: chorismate biosynthesis (metabolic intermediate biosynthesis) in Venturia inaequalis.
